# Lipid metabolism > glycerolipid metabolism > phosphatidylserine biosynthesis

Organism: Physcomitrium patens
Source: MapMan bin assignment (MapMan store resource 542)

Lipid metabolism > glycerolipid metabolism > phosphatidylserine biosynthesis > base-exchange pathway (2):
- pp3c4_15740v3.1
- pp3c26_4170v3.1

Lipid metabolism > glycerolipid metabolism > phosphatidylserine biosynthesis > CDP-diacylglycerol pathway (1):
pp3c14_1880v3.1

Identifier: 5.2.6
Parent bin: Lipid metabolism > glycerolipid metabolism
Child terms with annotated genes: Lipid metabolism > glycerolipid metabolism > phosphatidylserine biosynthesis > base-exchange pathway (2); Lipid metabolism > glycerolipid metabolism > phosphatidylserine biosynthesis > CDP-diacylglycerol pathway (1)
